# Photosynthesis > photophosphorylation > photosystem I > PS-I complex > component PsaD

Organism: Marchantia polymorpha
Source: MapMan bin assignment (PLAZA 5.0)

Genes assigned to this bin (1):
- Mapoly0141s0027

Identifier: 1.1.4.2.4
Parent bin: Photosynthesis > photophosphorylation > photosystem I > PS-I complex
